Organism: Selaginella moellendorffii
Source: MapMan bin assignment (PLAZA 5.0)

Genes assigned to this bin (1):
- SMO367G0275

MapMan bin: Multi-process regulation > circadian clock system > morning element regulation > activation factor (LWD)
Identifier: 27.1.5.1
Parent bin: Multi-process regulation > circadian clock system > morning element regulation
